# Proteasome - Mycolicibacterium vanbaalenii
KEGG pathway mva03050
Organism: Mycolicibacterium vanbaalenii (Prokaryotes > Bacteria > Actinomycetota > Mycolicibacterium)
Genes are placed on KEGG's reference pathway by orthology. The organism may not use every step.
Class: Genetic Information Processing > Folding, sorting and degradation

The proteasome is a protein-destroying apparatus involved in many essential cellular functions, such as regulation of cell cycle, cell differentiation, signal transduction pathways, antigen processing for appropriate immune responses, stress signaling, inflammatory responses, and apoptosis. It is capable of degrading a variety of cellular proteins in a rapid and timely fashion and most substrate proteins are modified by ubiquitin before their degradation by the proteasome. The proteasome is a large protein complex consisting of a proteolytic core called the 20S particle and ancillary factors that regulate its activity in various ways. The most common form is the 26S proteasome containing one 20S core particle and two 19S regulatory particles that enable the proteasome to degrade ubiquitinated proteins by an ATP-dependent mechanism. Another form is the immunoproteasome containing two 11S regulatory particles, PA28 alpha and PA28 beta, which are induced by interferon gamma under the conditions of intensified immune response. Other regulatory particles include PA28 gamma and PA200. Although PA28 gamma also belongs to a family of activators of the 20S proteasome, it is localized within the nucleus and forms a homoheptamer. PA28 gamma has been implicated in the regulation of cell cycle progression and apoptosis. PA200 has been identified as a large nuclear protein that stimulates proteasomal hydrolysis of peptides.

Genes
Mvan_3448: 20S proteasome, A and B subunits [K03432; EC 3.4.25.1]
Mvan_3449: proteasome endopeptidase complex, beta component, Threonine peptidase, MEROPS family T01B [K03433; EC 3.4.25.1]
Mvan_3458: proteasome-associated ATPase [K13527]
